EMBL GEMs Sulfitobacter geojensis MM 124: Propanoate metabolism
Organism: Sulfitobacter geojensis MM 124
3 reactions and 5 genes.
The model file names no subsystems; reactions are grouped by the subsystem or pathway that their identifiers have in BiGG, VMH, KEGG or MetaCyc, so a group may be only a fragment of its pathway.

- ATP + CoA + Propionate (n-C3:0) -> AMP + Propanoyl-CoA + Diphosphate in the cytosol. Acetyl-CoA synthase (propionate) (EC 6.2.1.17), encoded by Z947_RS0100045 [WP_025042279_1] or Z947_RS0112765 [WP_025044687_1] or Z947_RS0114950 [WP_025045098_1] or Z947_RS0118195 [WP_025045712_1].
- ATP + Bicarbonate + Propanoyl-CoA -> ADP + H+ + (S)-Methylmalonyl-CoA + Phosphate in the cytosol. Propionyl-CoA carboxylase (EC 6.4.1.3), encoded by Z947_RS0116315 [WP_025045358_1].
- CoA + NAD+ + (S)-Methylmalonate semialdehyde -> CO2 + NADH + Propanoyl-CoA in the cytosol. (S)-Methylmalonate semialdehyde:NAD+ oxidoreductase (CoA-propanoylating) (EC 1.2.1.27), no gene assigned.

Genes: Z947_RS0100045, Z947_RS0112765, Z947_RS0114950, Z947_RS0118195, Z947_RS0116315